Organism: Microthyrium microscopicum. Proteins placed by automatic annotation (unreviewed entries).

Other members. Genes: BT63DRAFT_408630 (A0A6A6UQ95)

Pathway: IMP biosynthesis via salvage pathway (purine metabolism) in Microthyrium microscopicum.
